MapMan bin: Protein homeostasis > proteolysis > metallopeptidase activities > FtsH endopeptidase activities > FtsH plastidial protease complexes > component FtsH1/2/5/6/8
Species: Gossypium hirsutum
Database: MapMan bin assignment (PLAZA 5.0)
Identifier: 19.4.5.8.2.1
Parent bin: Protein homeostasis > proteolysis > metallopeptidase activities > FtsH endopeptidase activities > FtsH plastidial protease complexes

Genes assigned to this bin (7):
Gohir.A01G022900, Gohir.A01G107100, Gohir.A05G180400, Gohir.A05G366700, Gohir.D01G020900, Gohir.D01G093500, Gohir.D04G048400
